Protein biosynthesis > aminoacyl-tRNA synthetase activities > glutamine-tRNA ligase
Prasinoderma coloniale, MapMan bin assignment (PLAZA 5.0)

Identifier: 17.2.6
Parent bin: Protein biosynthesis > aminoacyl-tRNA synthetase activities

Genes assigned to this bin (1):
- PRCOL_00001723
